# Phenylalanine, tyrosine and tryptophan biosynthesis - Candidatus Protochlamydia amoebophila
KEGG pathway pcu00400
Organism: Candidatus Protochlamydia amoebophila (Prokaryotes > Bacteria > Chlamydiota > Protochlamydia)
Projected from a reference pathway through KEGG orthologs, so not all of it need apply to this organism.
Class: Metabolism > Amino acid metabolism

Shikimate pathway, phosphoenolpyruvate + erythrose-4P => chorismate (module M00022, partly present)
(1) Phosphoenolpyruvate + D-Erythrose 4-phosphate => 2-Dehydro-3-deoxy-D-arabino-heptonate 7-phosphate. Phosphoenolpyruvate + D-Erythrose 4-phosphate + H2O <=> 2-Dehydro-3-deoxy-D-arabino-heptonate 7-phosphate + Orthophosphate (R01826, EC 2.5.1.54). Catalysed by 3-deoxy-7-phosphoheptulonate synthase: PC_RS07930.
(2) 2-Dehydro-3-deoxy-D-arabino-heptonate 7-phosphate => 3-Dehydroquinate. 2-Dehydro-3-deoxy-D-arabino-heptonate 7-phosphate <=> 3-Dehydroquinate + Orthophosphate (R03083, EC 4.2.3.4). Catalysed by 3-dehydroquinate synthase: PC_RS00360.
(3) 3-Dehydroquinate <=> 3-Dehydroshikimate. 3-Dehydroquinate <=> 3-Dehydroshikimate + H2O (R03084, EC 4.2.1.10). Catalysed by 3-dehydroquinate dehydratase / shikimate dehydrogenase: PC_RS10360.
(4) 3-Dehydroshikimate <=> Shikimate. Shikimate + NADP+ <=> 3-Dehydroshikimate + NADPH + H+ (R02413, EC 1.1.1.25). Catalysed by 3-dehydroquinate dehydratase / shikimate dehydrogenase: PC_RS10360.
(5) Shikimate => Shikimate 3-phosphate. ATP + Shikimate <=> ADP + Shikimate 3-phosphate (R02412, EC 2.7.1.71). Catalysed by shikimate kinase: PC_RS04260.
(6) Shikimate 3-phosphate <=> 5-O-(1-Carboxyvinyl)-3-phosphoshikimate. Reaction R03460. No gene is listed for this step.
(7) 5-O-(1-Carboxyvinyl)-3-phosphoshikimate => Chorismate. 5-O-(1-Carboxyvinyl)-3-phosphoshikimate <=> Chorismate + Orthophosphate (R01714, EC 4.2.3.5). Catalysed by chorismate synthase: PC_RS04265.

Further reactions
* Phenylpyruvate <=> L-Phenylalanine. L-Phenylalanine + 2-Oxoglutarate <=> Phenylpyruvate + L-Glutamate (R00694, EC 2.6.1.1). Catalysed by aspartate aminotransferase: PC_RS00335.
* 3-(4-Hydroxyphenyl)pyruvate <=> L-Tyrosine. L-Tyrosine + 2-Oxoglutarate <=> 3-(4-Hydroxyphenyl)pyruvate + L-Glutamate (R00734, EC 2.6.1.1). Catalysed by aspartate aminotransferase: PC_RS00335.
